Murein Recycling in Phaeobacter porticola P97
Subsystem of EMBL GEMs Phaeobacter porticola P97, a genome-scale metabolic model of Phaeobacter porticola P97. It holds 29 reactions and 22 genes.
The model file names no subsystems; reactions are grouped by the subsystem or pathway that their identifiers have in BiGG, VMH, KEGG or MetaCyc, so a group may be only a fragment of its pathway.

1. Murein D,D-endopeptidase (murein5px4p) (periplasm) (MDDEP3pp)
   H2O + Two disacharide linked murein units, pentapeptide crosslinked tetrapeptide (A2pm->D-ala) (middle of chain) => Two linked disacharide pentapeptide and tetrapeptide murein units (uncrosslinked, middle of chain)  (periplasm)
   Genes: WP_072503387.1 or WP_072505359.1

2. Murein D,D-endopeptidase (murein4px4px4p) (periplasm) (MDDEP4pp)
   H2O + Three disacharide linked murein units (tetrapeptide crosslinked tetrapeptide (A2pm->D-ala) & tetrapeptide corsslinked tetrapeptide (A2pm->D-ala)) (middle of chain) => Three disacharide linked murein units (tetrapeptide crosslinked tetrapeptide (A2pm->D-ala), one uncrosslinked tetrapaptide) (middle of chain)  (periplasm)
   Genes: WP_072503387.1 or WP_072505359.1

3. Murein lytic transglycosylase (murein4px4p4p) (periplasm) (MLTGY4pp)
   Three disacharide linked murein units (tetrapeptide crosslinked tetrapeptide (A2pm->D-ala), one uncrosslinked tetrapaptide) (middle of chain) => N-Acetyl-D-glucosamine(anhydrous)N-Acetylmuramyl-tetrapeptide + Two disacharide linked murein units, tetrapeptide corsslinked tetrapeptide (A2pm->D-ala) (middle of chain)  (periplasm)
   Genes: WP_072506069.1 or WP_072506203.1 or WP_072506265.1 or WP_083570459.1 or WP_083570466.1

4. N-Acetyl-D-glucosamine(anhydrous)N-Acetylmuramyl-tetrapeptide amidase (periplasm) (AGM4PApp)
   N-Acetyl-D-glucosamine(anhydrous)N-Acetylmuramyl-tetrapeptide + H2O => L-alanine-D-glutamate-meso-2,6-diaminoheptanedioate-D-alanine + N-Acetyl-D-glucosamine(anhydrous)N-Acetylmuramic acid  (periplasm)
   Genes: WP_072504945.1

5. Tetrapeptide (LalaDgluMdapDala) transport via ABC system (periplasm) (4PEPTabcpp)
   ATP [cytosol] + H2O [cytosol] + L-alanine-D-glutamate-meso-2,6-diaminoheptanedioate-D-alanine [periplasm] => L-alanine-D-glutamate-meso-2,6-diaminoheptanedioate-D-alanine [cytosol] + ADP [cytosol] + H+ [cytosol] + Phosphate [cytosol]
   Genes: WP_014874127.1 and WP_072503720.1 and WP_072503721.1 and WP_072506636.1 and WP_072506637.1

6. Tetrapeptide L,D-carboxypeptidase (4PCP)
   L-alanine-D-glutamate-meso-2,6-diaminoheptanedioate-D-alanine + H2O => L-alanine-D-glutamate-meso-2,6-diaminoheptanedioate + D-Alanine  (cytosol)

7. L-alanyl-gamma-D-glutamyl-meso-diaminopimelate hydrolase (LADGMDH)
   L-alanine-D-glutamate-meso-2,6-diaminoheptanedioate + H2O => Meso-2,6-Diaminoheptanedioate + L-alanine-D-glutamate  (cytosol)

8. L-alanyl-gamma-glutamate epimerase (ALAGLUE), EC 5.1.1.20
   L-alanine-D-glutamate <=> L-alanine-L-glutamate  (cytosol)
   Genes: WP_072503699.1

9. L-alanyl-gamma-L-glutamate peptidase (LALGP), EC 3.4.13.18
   L-alanine-L-glutamate + H2O => L-Alanine + L-Glutamate  (cytosol)

10. UDP-N-acetylmuramate:L-alanyl-gamma-D-glutamyl-meso-diaminopimelate ligase (UM3PL)
   L-alanine-D-glutamate-meso-2,6-diaminoheptanedioate + ATP + UDP-N-acetylmuramate => ADP + H+ + Phosphate + UDP-N-acetylmuramoyl-L-alanyl-D-gamma-glutamyl-meso-2,6-diaminopimelate  (cytosol)

11. GlcNAc-anhMurNAc tetrapeptide transport in via proton symport (periplasm) (AGM4Pt2pp)
   N-Acetyl-D-glucosamine(anhydrous)N-Acetylmuramyl-tetrapeptide [periplasm] + H+ [periplasm] => N-Acetyl-D-glucosamine(anhydrous)N-Acetylmuramyl-tetrapeptide [cytosol] + H+ [cytosol]

12. N-Acetyl-D-glucosamine(anhydrous)N-Acetylmuramyl-tetrapeptide amidase (AGM4PA)
   N-Acetyl-D-glucosamine(anhydrous)N-Acetylmuramyl-tetrapeptide + H2O => L-alanine-D-glutamate-meso-2,6-diaminoheptanedioate-D-alanine + N-Acetyl-D-glucosamine(anhydrous)N-Acetylmuramic acid  (cytosol)
   Genes: WP_072505038.1

13. N-Acetyl-D-glucosamine(anhydrous)N-Acetylmuramyl beta -1,4-N-acetylglucosaminidase (AGMH)
   N-Acetyl-D-glucosamine(anhydrous)N-Acetylmuramic acid + H2O => N-Acetyl-D-glucosamine + 1,6-anhydrous-N-Acetylmuramate  (cytosol)
   Genes: WP_072504221.1

14. N-acetylglucosamine kinase (ACGAMK), EC 2.7.1.59
   N-Acetyl-D-glucosamine + ATP => N-Acetyl-D-glucosamine 6-phosphate + ADP + H+  (cytosol)

15. 1,6-anhydrous-N-Acetylmuramate kinase (ANHMK)
   1,6-anhydrous-N-Acetylmuramate + ATP + H2O => N-acetylmuramate 6-phosphate + ADP + H+  (cytosol)
   Genes: WP_072506320.1

16. N-Acetyl-D-glucosamine(anhydrous)N-Acetylmuramyl-tetrapeptide beta -1,4-N-acetylglucosaminidase (AGM4PH)
   N-Acetyl-D-glucosamine(anhydrous)N-Acetylmuramyl-tetrapeptide + H2O => N-Acetyl-D-glucosamine + 1,6-anhydrous-N-Acetylmuramyl-tetrapeptide  (cytosol)
   Genes: WP_072504221.1

17. Anhydrous-N-Acetylmuramyl-tetrapeptide amidase (AM4PA)
   1,6-anhydrous-N-Acetylmuramyl-tetrapeptide + H2O => L-alanine-D-glutamate-meso-2,6-diaminoheptanedioate-D-alanine + 1,6-anhydrous-N-Acetylmuramate  (cytosol)
   Genes: WP_072505038.1

18. Murein D,D-endopeptidase (murein4px4p) (periplasm) (MDDEP1pp)
   H2O + Two disacharide linked murein units, tetrapeptide corsslinked tetrapeptide (A2pm->D-ala) (middle of chain) => Two linked disacharide tetrapeptide murein units (uncrosslinked, middle of chain)  (periplasm)
   Genes: WP_072503387.1 or WP_072505359.1

19. Murein lytic transglycosylase (murein4p4p) (periplasm) (MLTGY1pp)
   Two linked disacharide tetrapeptide murein units (uncrosslinked, middle of chain) => 2 N-Acetyl-D-glucosamine(anhydrous)N-Acetylmuramyl-tetrapeptide  (periplasm)
   Genes: WP_072506069.1 or WP_072506203.1 or WP_072506265.1 or WP_083570459.1 or WP_083570466.1

20. Murein L,D-endopeptidase (murein3px3p) (periplasm) (MLDEP1pp)
   H2O + Two disacharide linked murein units, tripeptide crosslinked tripeptide (A2pm->A2pm) (middle of chain) => Two linked disacharide tripeptide murein units (uncrosslinked, middle of chain)  (periplasm)
   Genes: WP_072504916.1 or WP_072505787.1 or WP_072505865.1 or WP_072506378.1 or WP_083570435.1

21. Murein lytic transglycosylase (murein3p3p) (periplasm) (MLTGY3pp)
   Two linked disacharide tripeptide murein units (uncrosslinked, middle of chain) => 2 N-Acetyl-D-glucosamine(anhydrous)N-Acetylmuramyl-tripeptide  (periplasm)
   Genes: WP_072506069.1 or WP_072506203.1 or WP_072506265.1 or WP_083570459.1 or WP_083570466.1

22. N-Acetyl-D-glucosamine(anhydrous)N-Acetylmuramyl-tripeptide amidase (periplasm) (AGM3PApp)
   N-Acetyl-D-glucosamine(anhydrous)N-Acetylmuramyl-tripeptide + H2O => L-alanine-D-glutamate-meso-2,6-diaminoheptanedioate + N-Acetyl-D-glucosamine(anhydrous)N-Acetylmuramic acid  (periplasm)
   Genes: WP_072504945.1

23. Tripeptide (LalaDgluMdap) transport via ABC system (periplasm) (3PEPTabcpp)
   ATP [cytosol] + H2O [cytosol] + L-alanine-D-glutamate-meso-2,6-diaminoheptanedioate [periplasm] => L-alanine-D-glutamate-meso-2,6-diaminoheptanedioate [cytosol] + ADP [cytosol] + H+ [cytosol] + Phosphate [cytosol]

24. GlcNAc-anhMurNAc tripeptide transport in via proton symport (periplasm) (AGM3Pt2pp)
   N-Acetyl-D-glucosamine(anhydrous)N-Acetylmuramyl-tripeptide [periplasm] + H+ [periplasm] => N-Acetyl-D-glucosamine(anhydrous)N-Acetylmuramyl-tripeptide [cytosol] + H+ [cytosol]

25. N-Acetyl-D-glucosamine(anhydrous)N-Acetylmuramyl-tripeptide amidase (AGM3PA)
   N-Acetyl-D-glucosamine(anhydrous)N-Acetylmuramyl-tripeptide + H2O => L-alanine-D-glutamate-meso-2,6-diaminoheptanedioate + N-Acetyl-D-glucosamine(anhydrous)N-Acetylmuramic acid  (cytosol)
   Genes: WP_072505038.1

26. N-Acetyl-D-glucosamine(anhydrous)N-Acetylmuramyl-tripeptide beta -1,4-N-acetylglucosaminidase (AGM3PH)
   N-Acetyl-D-glucosamine(anhydrous)N-Acetylmuramyl-tripeptide + H2O => N-Acetyl-D-glucosamine + 1,6-anhydrous-N-Acetylmuramyl-tripeptide  (cytosol)
   Genes: WP_072504221.1

27. Anhydrous-N-Acetylmuramyl-tripeptide amidase (AM3PA)
   1,6-anhydrous-N-Acetylmuramyl-tripeptide + H2O => L-alanine-D-glutamate-meso-2,6-diaminoheptanedioate + 1,6-anhydrous-N-Acetylmuramate  (cytosol)
   Genes: WP_072505038.1

28. Murein L,D-endopeptidase (murein5px3p) (periplasm) (MLDEP2pp)
   H2O + Two disacharide linked murein units, pentapeptide corsslinked tripeptide (A2pm->A2pm) (middle of chain) => Two linked disacharide pentapeptide and tripeptide murein units (uncrosslinked, middle of chain)  (periplasm)
   Genes: WP_072504916.1 or WP_072505787.1 or WP_072505865.1 or WP_072506378.1 or WP_083570435.1

29. Murein lytic transglycosylase (murein4p3p) (periplasm) (MLTGY2pp)
   Two linked disacharide tetrapeptide and tripeptide murein units (uncrosslinked, middle of chain) => N-Acetyl-D-glucosamine(anhydrous)N-Acetylmuramyl-tripeptide + N-Acetyl-D-glucosamine(anhydrous)N-Acetylmuramyl-tetrapeptide  (periplasm)
   Genes: WP_072506069.1 or WP_072506203.1 or WP_072506265.1 or WP_083570459.1 or WP_083570466.1